A KEGG organism pathway
Organism: Mycobacterium liflandii (Prokaryotes > Bacteria > Actinomycetota > Mycobacterium)
Derived from the reference map by orthology, which does not show that the pathway is active here.

Reaction sequence 1
Step 1: 5-Phospho-alpha-D-ribose 1-diphosphate + L-Glutamine => 5-Phosphoribosylamine. 5-Phosphoribosylamine + Diphosphate + L-Glutamate <=> L-Glutamine + 5-Phospho-alpha-D-ribose 1-diphosphate + H2O (R01072, EC 2.4.2.14). Catalysed by amidophosphoribosyltransferase: purF (MULP_05117).
Step 2: 5-Phosphoribosylamine => 5'-Phosphoribosylglycinamide. ATP + 5-Phosphoribosylamine + Glycine <=> ADP + Orthophosphate + 5'-Phosphoribosylglycinamide (R04144, EC 6.3.4.13). Catalysed by phosphoribosylamine---glycine ligase: purD (MULP_05167).
Step 3: 5'-Phosphoribosylglycinamide => 5'-Phosphoribosyl-N-formylglycinamide. 10-Formyltetrahydrofolate + 5'-Phosphoribosylglycinamide <=> Tetrahydrofolate + 5'-Phosphoribosyl-N-formylglycinamide (R04325, EC 2.1.2.2). Catalysed by phosphoribosylglycinamide formyltransferase 1: purN (MULP_04758).
Step 4: 5'-Phosphoribosyl-N-formylglycinamide => 2-(Formamido)-N1-(5'-phosphoribosyl)acetamidine. ATP + 5'-Phosphoribosyl-N-formylglycinamide + L-Glutamine + H2O <=> ADP + Orthophosphate + 2-(Formamido)-N1-(5'-phosphoribosyl)acetamidine + L-Glutamate (R04463, EC 6.3.5.3). Catalysed by phosphoribosylformylglycinamidine synthase subunit PurS: purS (MULP_05137); phosphoribosylformylglycinamidine synthase subunit PurQ / glutaminase: purQ (MULP_05136); phosphoribosylformylglycinamidine synthase subunit PurL: purL (MULP_05125).
Step 5: 2-(Formamido)-N1-(5'-phosphoribosyl)acetamidine => Aminoimidazole ribotide. ATP + 2-(Formamido)-N1-(5'-phosphoribosyl)acetamidine <=> ADP + Orthophosphate + Aminoimidazole ribotide (R04208, EC 6.3.3.1). Catalysed by phosphoribosylformylglycinamidine cyclo-ligase: purM (MULP_05116).
Step 6: Aminoimidazole ribotide => 5-Carboxyamino-1-(5-phospho-D-ribosyl)imidazole. ATP + Aminoimidazole ribotide + HCO3- <=> ADP + Orthophosphate + 5-Carboxyamino-1-(5-phospho-D-ribosyl)imidazole (R07404, EC 6.3.4.18). Catalysed by 5-(carboxyamino)imidazole ribonucleotide synthase: purK (MULP_01420).
Step 7: 5-Carboxyamino-1-(5-phospho-D-ribosyl)imidazole <=> 1-(5-Phospho-D-ribosyl)-5-amino-4-imidazolecarboxylate (R07405, EC 5.4.99.18). Catalysed by 5-(carboxyamino)imidazole ribonucleotide mutase: purE (MULP_01421).
Step 8: 1-(5-Phospho-D-ribosyl)-5-amino-4-imidazolecarboxylate <=> 1-(5'-Phosphoribosyl)-5-amino-4-(N-succinocarboxamide)-imidazole. ATP + 1-(5-Phospho-D-ribosyl)-5-amino-4-imidazolecarboxylate + L-Aspartate <=> ADP + Orthophosphate + 1-(5'-Phosphoribosyl)-5-amino-4-(N-succinocarboxamide)-imidazole (R04591, EC 6.3.2.6). Catalysed by phosphoribosylaminoimidazole-succinocarboxamide synthase: purC (MULP_05150).
Step 9: 1-(5'-Phosphoribosyl)-5-amino-4-(N-succinocarboxamide)-imidazole <=> 1-(5'-Phosphoribosyl)-5-amino-4-imidazolecarboxamide. 1-(5'-Phosphoribosyl)-5-amino-4-(N-succinocarboxamide)-imidazole <=> Fumarate + 1-(5'-Phosphoribosyl)-5-amino-4-imidazolecarboxamide (R04559, EC 4.3.2.2). Catalysed by adenylosuccinate lyase: purB (MULP_05157).
Step 10: 1-(5'-Phosphoribosyl)-5-amino-4-imidazolecarboxamide => 1-(5'-Phosphoribosyl)-5-formamido-4-imidazolecarboxamide. 10-Formyltetrahydrofolate + 1-(5'-Phosphoribosyl)-5-amino-4-imidazolecarboxamide <=> Tetrahydrofolate + 1-(5'-Phosphoribosyl)-5-formamido-4-imidazolecarboxamide (R04560, EC 2.1.2.3). Catalysed by phosphoribosylaminoimidazolecarboxamide formyltransferase / IMP cyclohydrolase: purH (MULP_04757).
Step 11: 1-(5'-Phosphoribosyl)-5-formamido-4-imidazolecarboxamide <=> IMP. IMP + H2O <=> 1-(5'-Phosphoribosyl)-5-formamido-4-imidazolecarboxamide (R01127, EC 3.5.4.10). Catalysed by phosphoribosylaminoimidazolecarboxamide formyltransferase / IMP cyclohydrolase: purH.

Reaction sequence 2
Step 1: Xanthine => Urate. Xanthine + NAD+ + H2O <=> Urate + NADH + H+ (R02103, EC 1.17.1.4). Catalysed by xanthine dehydrogenase YagR molybdenum-binding subunit: coxL_1 (MULP_00856); xanthine dehydrogenase YagS FAD-binding subunit: coxM_1 (MULP_00855); xanthine dehydrogenase YagT iron-sulfur-binding subunit: coxS_1 (MULP_00854).
Step 2: Urate => 5-Hydroxyisourate. Urate + NADH + H+ + Oxygen <=> 5-Hydroxyisourate + NAD+ + H2O (R09514, EC 1.14.13.113). Catalysed by FAD-dependent urate hydroxylase: MULP_05189.
Step 3: 5-Hydroxyisourate => 5-Hydroxy-2-oxo-4-ureido-2,5-dihydro-1H-imidazole-5-carboxylate. 5-Hydroxyisourate + H2O <=> 5-Hydroxy-2-oxo-4-ureido-2,5-dihydro-1H-imidazole-5-carboxylate (R06601, EC 3.5.2.17). Catalysed by 5-hydroxyisourate hydrolase: MULP_05193.
Step 4: 5-Hydroxy-2-oxo-4-ureido-2,5-dihydro-1H-imidazole-5-carboxylate => (S)-Allantoin. 5-Hydroxy-2-oxo-4-ureido-2,5-dihydro-1H-imidazole-5-carboxylate <=> (S)-Allantoin + CO2 (R06604, EC 4.1.1.97). Catalysed by 2-oxo-4-hydroxy-4-carboxy-5-ureidoimidazoline decarboxylase: MULP_05194.
Step 5: (S)-Allantoin <=> Allantoate. (S)-Allantoin + H2O <=> Allantoate (R02425, EC 3.5.2.5). Catalysed by allantoinase: MULP_01366.
Step 6: Allantoate <=> Urea. Allantoate + H2O <=> (S)-Ureidoglycolate + Urea (R02422, EC 3.5.3.4). Catalysed by allantoicase: alc (MULP_01365).

Reaction sequence 3
Step 1: IMP => Xanthosine 5'-phosphate. IMP + NAD+ + H2O <=> Xanthosine 5'-phosphate + NADH + H+ (R01130, EC 1.1.1.205). Catalysed by IMP dehydrogenase: guaB2 (MULP_01277), guaB3 (MULP_01278).
Step 2: Xanthosine 5'-phosphate => GMP. ATP + Xanthosine 5'-phosphate + Ammonia <=> AMP + Diphosphate + GMP (R01230, EC 6.3.5.2). Catalysed by GMP synthase (glutamine-hydrolysing): guaA (MULP_01290). Alternatively: ATP + Xanthosine 5'-phosphate + L-Glutamine + H2O <=> AMP + Diphosphate + GMP + L-Glutamate (R01231, EC 6.3.5.2). Catalysed by GMP synthase (glutamine-hydrolysing): guaA.
Step 3: GMP <=> GDP. ATP + GMP <=> ADP + GDP (R00332, EC 2.7.4.8). Catalysed by guanylate kinase: gmk (MULP_02963).
Step 4: GDP <=> GTP. ATP + GDP <=> ADP + GTP (R00330, EC 2.7.4.6). Catalysed by nucleoside-diphosphate kinase: ndkA (MULP_04028).

Reaction sequence 4
Step 1: IMP => N6-(1,2-Dicarboxyethyl)-AMP. GTP + IMP + L-Aspartate <=> GDP + Orthophosphate + N6-(1,2-Dicarboxyethyl)-AMP (R01135, EC 6.3.4.4). Catalysed by adenylosuccinate synthase: purA (MULP_00673).
Step 2: N6-(1,2-Dicarboxyethyl)-AMP => AMP. N6-(1,2-Dicarboxyethyl)-AMP <=> Fumarate + AMP (R01083, EC 4.3.2.2). Catalysed by adenylosuccinate lyase: purB.
Step 3: AMP <=> ADP. ATP + AMP <=> 2 ADP (R00127, EC 2.7.4.3). Catalysed by adenylate kinase: adk (MULP_01203).
Step 4: ADP <=> ATP. ATP + NDP <=> ADP + Nucleoside triphosphate (R00331, EC 2.7.4.6). Catalysed by nucleoside-diphosphate kinase: ndkA.

Reaction sequence 5
Step 1: ADP => dADP. dADP + Thioredoxin disulfide + H2O <=> Thioredoxin + ADP (R02017, EC 1.17.4.1). Catalysed by ribonucleoside-diphosphate reductase alpha chain: nrdE (MULP_01795); ribonucleoside-diphosphate reductase beta chain: nrdF (MULP_01800).
Step 2: dADP <=> dATP. ATP + dADP <=> ADP + dATP (R01137, EC 2.7.4.6). Catalysed by nucleoside-diphosphate kinase: ndkA.
Step 3: New starting compound: GDP => dGDP. dGDP + Thioredoxin disulfide + H2O <=> GDP + Thioredoxin (R02019, EC 1.17.4.1). Catalysed by ribonucleoside-diphosphate reductase alpha chain: nrdE; ribonucleoside-diphosphate reductase beta chain: nrdF.
Step 4: dGDP <=> dGTP. ATP + dGDP <=> ADP + dGTP (R01857, EC 2.7.4.6). Catalysed by nucleoside-diphosphate kinase: ndkA.
Step 5: New starting compound: CDP => dCDP. dCDP + Thioredoxin disulfide + H2O <=> Thioredoxin + CDP (R02024, EC 1.17.4.1). Catalysed by ribonucleoside-diphosphate reductase alpha chain: nrdE; ribonucleoside-diphosphate reductase beta chain: nrdF.
Step 6: dCDP => dCTP. ATP + dCDP <=> ADP + dCTP (R02326, EC 2.7.4.6). Catalysed by nucleoside-diphosphate kinase: ndkA.
Step 7: New starting compound: UDP => dUDP. dUDP + Thioredoxin disulfide + H2O <=> Thioredoxin + UDP (R02018, EC 1.17.4.1). Catalysed by ribonucleoside-diphosphate reductase alpha chain: nrdE; ribonucleoside-diphosphate reductase beta chain: nrdF.
Step 8: dUDP => dUTP. ATP + dUDP <=> ADP + dUTP (R02331, EC 2.7.4.6). Catalysed by nucleoside-diphosphate kinase: ndkA.

Reaction sequence 6 (genes listed for only part of it)
Step 1: AMP => IMP. Reaction R00181. No gene is listed for this step.
Step 2: IMP => Inosine. Reaction R01126. No gene is listed for this step.
Step 3: From the substrate of step 1: AMP => Adenosine. Reaction R00183. No gene is listed for this step.
Step 4: Adenosine => Inosine. Adenosine + H2O <=> Inosine + Ammonia (R01560, EC 3.5.4.4). Catalysed by adenosine deaminase: add (MULP_01361).
Step 5: Inosine <=> Hypoxanthine. Inosine + Orthophosphate <=> Hypoxanthine + alpha-D-Ribose 1-phosphate (R01863, EC 2.4.2.1). Catalysed by purine-nucleoside phosphorylase: deoD (MULP_01374).
Step 6: Hypoxanthine => Xanthine. Hypoxanthine + NAD+ + H2O <=> Xanthine + NADH + H+ (R01768, EC 1.17.1.4). Catalysed by xanthine dehydrogenase YagR molybdenum-binding subunit: coxL_1; xanthine dehydrogenase YagS FAD-binding subunit: coxM_1; xanthine dehydrogenase YagT iron-sulfur-binding subunit: coxS_1.
Step 7: Xanthine => Urate. Reaction R02103 (coxL_1, coxM_1, coxS_1), as in step 1 of reaction sequence 2.

Further reactions
  Guanosine <=> Guanine. Guanosine + Orthophosphate <=> Guanine + alpha-D-Ribose 1-phosphate (R02147, EC 2.4.2.1). Catalysed by purine-nucleoside phosphorylase: deoD.
  D-Ribose 5-phosphate => 5-Phospho-alpha-D-ribose 1-diphosphate. ATP + D-Ribose 5-phosphate <=> AMP + 5-Phospho-alpha-D-ribose 1-diphosphate (R01049, EC 2.7.6.1). Catalysed by ribose-phosphate pyrophosphokinase: prsA (MULP_04684).
  1-(5'-Phosphoribosyl)-5-amino-4-imidazolecarboxamide <=> 5-Amino-4-imidazolecarboxyamide. 1-(5'-Phosphoribosyl)-5-amino-4-imidazolecarboxamide + Diphosphate <=> 5-Amino-4-imidazolecarboxyamide + 5-Phospho-alpha-D-ribose 1-diphosphate (R04378, EC 2.4.2.7). Catalysed by adenine phosphoribosyltransferase: apt (MULP_03027).
  Hypoxanthine => IMP. IMP + Diphosphate <=> Hypoxanthine + 5-Phospho-alpha-D-ribose 1-diphosphate (R01132, EC 2.4.2.8). Catalysed by hypoxanthine phosphoribosyltransferase: hpt (MULP_05387).
  Adenine <=> Deoxyadenosine. Deoxyadenosine + Orthophosphate <=> Adenine + 2-Deoxy-D-ribose 1-phosphate (R02557, EC 2.4.2.1). Catalysed by purine-nucleoside phosphorylase: deoD.
  dAMP <=> dADP. ATP + dAMP <=> ADP + dADP (R01547, EC 2.7.4.3). Catalysed by adenylate kinase: adk.
  Deoxyadenosine => Deoxyinosine. Deoxyadenosine + H2O <=> Deoxyinosine + Ammonia (R02556, EC 3.5.4.4). Catalysed by adenosine deaminase: add.
  Deoxyinosine <=> Hypoxanthine. Deoxyinosine + Orthophosphate <=> Hypoxanthine + 2-Deoxy-D-ribose 1-phosphate (R02748, EC 2.4.2.1). Catalysed by purine-nucleoside phosphorylase: deoD.
  AMP <=> Adenine. AMP + Diphosphate <=> Adenine + 5-Phospho-alpha-D-ribose 1-diphosphate (R00190, EC 2.4.2.7). Catalysed by adenine phosphoribosyltransferase: apt.
  Inosine => Hypoxanthine. Inosine + H2O <=> Hypoxanthine + D-Ribose (R01770, EC 3.2.2.1). Catalysed by purine nucleosidase: iunH (MULP_01294).
  Adenosine <=> AMP. ATP + Adenosine <=> ADP + AMP (R00185, EC 2.7.1.20). Catalysed by adenosine kinase: cbhK (MULP_03478).
  Adenosine => Adenine. Adenosine + H2O <=> Adenine + D-Ribose (R01245, EC 3.2.2.1). Catalysed by purine nucleosidase: iunH.
  Adenosine <=> Adenine. Adenosine + Orthophosphate <=> Adenine + alpha-D-Ribose 1-phosphate (R01561, EC 2.4.2.1). Catalysed by purine-nucleoside phosphorylase: deoD.
  Xanthine => Xanthosine 5'-phosphate. Xanthosine 5'-phosphate + Diphosphate <=> Xanthine + 5-Phospho-alpha-D-ribose 1-diphosphate (R02142, EC 2.4.2.8). Catalysed by hypoxanthine phosphoribosyltransferase: hpt.
  Xanthosine => Xanthine. Xanthosine + H2O <=> Xanthine + D-Ribose (R02143, EC 3.2.2.1). Catalysed by purine nucleosidase: iunH.
  Xanthosine <=> Xanthine. Xanthosine + Orthophosphate <=> Xanthine + alpha-D-Ribose 1-phosphate (R02297, EC 2.4.2.1). Catalysed by purine-nucleoside phosphorylase: deoD.
  (S)-Allantoin <=> (R)(-)-Allantoin (R03925, EC 5.1.99.3). Catalysed by allantoin racemase: MULP_04673.
  Urea => HCO3- + Ammonia. Urea + 2 H2O <=> HCO3- + 2 Ammonia (R13420, EC 3.5.1.5). Catalysed by urease subunit alpha: ureC (MULP_02477); urease subunit beta: ureB (MULP_02476); urease subunit gamma: ureA (MULP_02475).
  ADP => P1,P4-Bis(5'-adenosyl)tetraphosphate. ADP + ATP <=> Orthophosphate + P1,P4-Bis(5'-adenosyl)tetraphosphate (R00126, EC 2.7.7.53). Catalysed by ATP adenylyltransferase: MULP_03064.
  ATP => AMP. ATP + H2O <=> AMP + Diphosphate (R00087, EC 3.6.1.9). Catalysed by nucleoside triphosphate diphosphatase: MULP_01691, MULP_04680.
  ATP => 3',5'-Cyclic AMP. ATP <=> 3',5'-Cyclic AMP + Diphosphate (R00089, EC 4.6.1.1). Catalysed by adenylate cyclase: cyaA (MULP_00142), cya_1 (MULP_00661), MULP_00731, MULP_01050, MULP_02272, MULP_02768, MULP_03886, MULP_04343, MULP_04547, MULP_04586, MULP_04666, MULP_05411.
  3',5'-Cyclic AMP => AMP. 3',5'-Cyclic AMP + H2O <=> AMP (R00191, EC 3.1.4.53). Catalysed by 3',5'-cyclic-AMP phosphodiesterase: cpdA (MULP_05123).
  GMP => IMP. IMP + Ammonia + NADP+ <=> GMP + NADPH + H+ (R01134, EC 1.7.1.7). Catalysed by GMP reductase: guaB1 (MULP_02468).
  Guanosine => Guanine. Guanosine + H2O <=> Guanine + D-Ribose (R01677, EC 3.2.2.1). Catalysed by purine nucleosidase: iunH.
  Guanine => GMP. GMP + Diphosphate <=> Guanine + 5-Phospho-alpha-D-ribose 1-diphosphate (R01229, EC 2.4.2.8). Catalysed by hypoxanthine phosphoribosyltransferase: hpt.
  dGTP => dGMP. dGTP + H2O <=> dGMP + Diphosphate (R01855, EC 3.6.1.-). Catalysed by XTP/dITP diphosphohydrolase: MULP_04206.
  dGMP <=> dGDP. ATP + dGMP <=> ADP + dGDP (R02090, EC 2.7.4.8). Catalysed by guanylate kinase: gmk.
  N6-Succino-2-amino-2'-deoxyadenylate => dZMP. N6-Succino-2-amino-2'-deoxyadenylate <=> dZMP + Fumarate (R12851, EC 4.3.2.2). Catalysed by adenylosuccinate lyase: purB.
  dZMP => dZDP. dZMP + ATP <=> dZDP + ADP (R12852, EC 2.7.4.8). Catalysed by guanylate kinase: gmk.
  dZDP => dZTP. dZDP + ATP <=> dZTP + ADP (R12853, EC 2.7.4.6). Catalysed by nucleoside-diphosphate kinase: ndkA.
  Deoxyguanosine <=> Guanine. Deoxyguanosine + Orthophosphate <=> Guanine + 2-Deoxy-D-ribose 1-phosphate (R01969, EC 2.4.2.1). Catalysed by purine-nucleoside phosphorylase: deoD.
  dGTP => Deoxyguanosine. dGTP + H2O <=> Deoxyguanosine + Triphosphate (R01856, EC 3.1.5.1). Catalysed by dGTPase: dgt (MULP_03901).
  GTP => GMP. GTP + H2O <=> GMP + Diphosphate (R00426, EC 3.6.1.9). Catalysed by nucleoside triphosphate diphosphatase: MULP_01691, MULP_04680.
  GTP => Guanosine 3'-diphosphate 5'-triphosphate. ATP + GTP <=> AMP + Guanosine 3'-diphosphate 5'-triphosphate (R00429, EC 2.7.6.5). Catalysed by GTP diphosphokinase / guanosine-3',5'-bis(diphosphate) 3'-diphosphatase: relA (MULP_03026).
  Guanosine 3'-diphosphate 5'-triphosphate <=> Guanosine 3',5'-bis(diphosphate). Guanosine 3'-diphosphate 5'-triphosphate + H2O <=> Guanosine 3',5'-bis(diphosphate) + Orthophosphate (R03409, EC 3.6.1.11, 3.6.1.40). Catalysed by exopolyphosphatase / guanosine-5'-triphosphate,3'-diphosphate pyrophosphatase: MULP_00843, MULP_04675.
  Guanosine 3',5'-bis(diphosphate) <=> GDP. Guanosine 3',5'-bis(diphosphate) + H2O <=> GDP + Diphosphate (R00336, EC 3.1.7.2). Catalysed by GTP diphosphokinase / guanosine-3',5'-bis(diphosphate) 3'-diphosphatase: relA.
  GTP => 3',5'-Cyclic GMP. GTP <=> 3',5'-Cyclic GMP + Diphosphate (R00434, EC 4.6.1.1). Catalysed by adenylate cyclase: cyaA, cya_1, MULP_00731, MULP_01050, MULP_02272, MULP_02768, MULP_03886, MULP_04343, MULP_04547, MULP_04586, MULP_04666, MULP_05411.
  IDP <=> ITP. ATP + IDP <=> ADP + ITP (R00722, EC 2.7.4.6). Catalysed by nucleoside-diphosphate kinase: ndkA.
  ITP => IMP. ITP + H2O <=> IMP + Diphosphate (R00720, EC 3.6.1.66). Catalysed by XTP/dITP diphosphohydrolase: MULP_04206; nucleoside triphosphate diphosphatase: MULP_01691, MULP_04680.
  alpha-D-Ribose 1-phosphate <=> D-Ribose 5-phosphate (R01057, EC 5.4.2.2). Catalysed by phosphoglucomutase: pgmA (MULP_01726).
  XTP => Xanthosine 5'-phosphate. XTP + H2O <=> Xanthosine 5'-phosphate + Diphosphate (R02720, EC 3.6.1.66). Catalysed by XTP/dITP diphosphohydrolase: MULP_04206.
  dIDP <=> dITP. ATP + dIDP <=> ADP + dITP (R03530, EC 2.7.4.6). Catalysed by nucleoside-diphosphate kinase: ndkA.
  dITP => 2'-Deoxyinosine 5'-phosphate. dITP + H2O <=> 2'-Deoxyinosine 5'-phosphate + Diphosphate (R03531, EC 3.6.1.66). Catalysed by XTP/dITP diphosphohydrolase: MULP_04206.
  Sulfate => Adenylyl sulfate. ATP + Sulfate <=> Diphosphate + Adenylyl sulfate (R00529, EC 2.7.7.4). Catalysed by bifunctional enzyme CysN/CysC: cysN (MULP_04299); sulfate adenylyltransferase subunit 2: cysD (MULP_04300); sulfate adenylyltransferase: sat (MULP_04439).
  Adenylyl sulfate => 3'-Phosphoadenylyl sulfate. ATP + Adenylyl sulfate <=> ADP + 3'-Phosphoadenylyl sulfate (R00509, EC 2.7.1.25). Catalysed by bifunctional enzyme CysN/CysC: cysN.
  Adenylyl sulfate => P1,P4-Bis(5'-adenosyl)tetraphosphate. Adenylyl sulfate + ATP <=> Sulfate + P1,P4-Bis(5'-adenosyl)tetraphosphate (R01618, EC 2.7.7.53). Catalysed by ATP adenylyltransferase: MULP_03064.

Name of this pathway: Purine metabolism - Mycobacterium liflandii
KEGG pathway mli00230
Class: Metabolism > Nucleotide metabolism

Modules complete in this genome
  De novo purine biosynthesis, PRPP + glutamine => IMP (M00048)
  Adenine ribonucleotide biosynthesis, IMP => ADP,ATP (M00049)
  Guanine ribonucleotide biosynthesis, IMP => GDP,GTP (M00050)
  Deoxyribonucleotide biosynthesis, ADP/GDP/CDP/UDP => dATP/dGTP/dCTP/dUTP (M00053)
  PRPP biosynthesis, ribose-5P => PRPP (M00005)
  Purine degradation, xanthine => urea (M00546)
